Propanoyl-CoA degradation in Methylocystis bryophila

Class: Metabolic intermediate metabolism. Proteins placed by automatic annotation (unreviewed entries).

Sub-pathway: succinyl-CoA from propanoyl-CoA
Step 1 of 3: propionyl-CoA carboxylase (EC 6.4.1.3). Genes: B1812_15435 (A0A1W6MXD6)
  propanoyl-CoA + hydrogencarbonate + ATP = (S)-methylmalonyl-CoA + ADP + phosphate + H(+) [RHEA:23720]
